Biotin biosynthesis in Fusarium venenatum

Class: Cofactor biosynthesis. Proteins placed by automatic annotation (unreviewed entries).

Other members. Genes: A0A2L2SU90, A0A2L2THM8
